Histidine metabolism in Eubacterium sp 3 1 31
Subsystem of AGORA2 Eubacterium sp 3 1 31, a genome-scale metabolic model of Eubacterium sp 3 1 31, version 2.01. It holds 11 reactions and 12 genes.

- ATP + 5-Phospho-alpha-D-ribose 1-diphosphate -> Diphosphate + 1-(5-Phosphoribosyl)-ATP in the cytosol. ATP phosphoribosyltransferase (EC 2.4.2.17), encoded by HMPREF0984_RS08760 or (HMPREF0984_RS08765 and unknown gene).
- H2O + 1-(5-Phosphoribosyl)-ATP -> H+ + Diphosphate + 1-(5-Phosphoribosyl)-AMP in the cytosol. phosphoribosyl-ATP pyrophosphatase (EC 3.6.1.31), encoded by HMPREF0984_RS08720 and HMPREF0984_RS08725.
- H2O + 1-(5-Phosphoribosyl)-AMP -> 1-(5-Phosphoribosyl)-5-[(5-phosphoribosylamino)methylideneamino]imidazole-4-carboxamide in the cytosol. phosphoribosyl-AMP cyclohydrolase (EC 3.5.4.19), encoded by HMPREF0984_RS08725 and HMPREF0984_RS08720.
- 1-(5-Phosphoribosyl)-5-[(5-phosphoribosylamino)methylideneamino]imidazole-4-carboxamide <-> 5-[(5-phospho-1-deoxyribulos-1-ylamino)methylideneamino]-1-(5-phosphoribosyl)imidazole-4-carboxamide in the cytosol. 1-(5-phosphoribosyl)-5-[(5-phosphoribosylamino)methylideneamino)imidazole-4-carboxamide isomerase (EC 5.3.1.16), encoded by HMPREF0984_RS08735.
- L-glutamine + 5-[(5-phospho-1-deoxyribulos-1-ylamino)methylideneamino]-1-(5-phosphoribosyl)imidazole-4-carboxamide -> 5-Amino-1-(5-Phospho-D-ribosyl)imidazole-4-carboxamide + D-erythro-1-(Imidazol-4-yl)glycerol 3-phosphate + L-glutamate + H+ in the cytosol. Imidazole-glycerol-3-phosphate synthase (EC 2.4.2.-), encoded by HMPREF0984_RS08730 and HMPREF0984_RS08740.
- D-erythro-1-(Imidazol-4-yl)glycerol 3-phosphate -> H2O + 3-(Imidazol-4-yl)-2-oxopropyl phosphate in the cytosol. imidazoleglycerol-phosphate dehydratase (EC 4.2.1.19), encoded by HMPREF0984_RS08745.
- 2-Oxoglutarate + L-Histidinol phosphate <-> L-glutamate + 3-(Imidazol-4-yl)-2-oxopropyl phosphate in the cytosol. Histidinol-phosphate aminotransferase (EC 2.6.1.9), encoded by unknown gene and HMPREF0984_RS08750.
- H2O + L-Histidinol phosphate -> L-Histidinol + phosphate in the cytosol. histidinol-phosphatase (EC 3.1.3.15), encoded by HMPREF0984_RS03410.
- L-Histidinol + NAD+ <-> H+ + L-Histidinal + NADH in the cytosol. L-histidinol:NAD+ oxidoreductase, encoded by HMPREF0984_RS08755.
- H2O + L-Histidinal + NAD+ -> 2 H+ + L-histidine + NADH in the cytosol. L-histidinal:NAD+ oxidoreductase, encoded by HMPREF0984_RS08755.
- H2O + imidazole-4-acetaldehyde + NAD+ -> 2 H+ + imidazol-4-ylacetate + NADH in the cytosol. Imidazole Acetaldeyde Dehydrogenase (EC 1.2.1.3), encoded by HMPREF0984_RS02655.

Genes: HMPREF0984_RS08760, HMPREF0984_RS08765, HMPREF0984_RS08755, HMPREF0984_RS03410, HMPREF0984_RS08750, HMPREF0984_RS08730, HMPREF0984_RS08740, HMPREF0984_RS08745, HMPREF0984_RS02655, HMPREF0984_RS08725, HMPREF0984_RS08720, HMPREF0984_RS08735